EMBL GEMs Bradyrhizobium lablabi GAS499: Threonine and Lysine Metabolism
Organism: Bradyrhizobium lablabi GAS499
13 reactions and 28 genes.
The model file names no subsystems; reactions are grouped by the subsystem or pathway that their identifiers have in BiGG, VMH, KEGG or MetaCyc, so a group may be only a fragment of its pathway.

- L-Aspartate + ATP <-> 4-Phospho-L-aspartate + ADP in the cytosol. Aspartate kinase (EC 2.7.2.4), encoded by WP_079539871.1 or WP_079542720.1.
- L-Aspartate 4-semialdehyde + Nicotinamide adenine dinucleotide phosphate + Phosphate <-> 4-Phospho-L-aspartate + H+ + Nicotinamide adenine dinucleotide phosphate - reduced in the cytosol. Aspartate-semialdehyde dehydrogenase (EC 1.2.1.11), encoded by WP_079540731.1.
- L-Allo-threonine + Nicotinamide adenine dinucleotide phosphate <-> L-2-Amino-3-oxobutanoate + H+ + Nicotinamide adenine dinucleotide phosphate - reduced in the cytosol. L-allo-threonine dehydrogenase (EC 1.1.1.381), encoded by WP_079539012.1 or WP_079540637.1 or WP_079541529.1.
- L-Homoserine + Nicotinamide adenine dinucleotide phosphate <-> L-Aspartate 4-semialdehyde + H+ + Nicotinamide adenine dinucleotide phosphate - reduced in the cytosol. Homoserine dehydrogenase (NADPH) (EC 1.1.1.3), encoded by WP_079536179.1.
- L-Aspartate 4-semialdehyde + Pyruvate -> 2,3-Dihydrodipicolinate + H+ + 2 H2O in the cytosol. Dihydrodipicolinate synthase, encoded by WP_079538418.1 or WP_079538501.1 or WP_079543936.1 or WP_079544123.1 or WP_079544186.1.
- 2,3-Dihydrodipicolinate + H+ + Nicotinamide adenine dinucleotide phosphate - reduced -> Nicotinamide adenine dinucleotide phosphate + 2,3,4,5-Tetrahydrodipicolinate in the cytosol. Dihydrodipicolinate reductase (NADPH) (EC 1.3.1.26), encoded by WP_079540392.1.
- H2O + Succinyl-CoA + 2,3,4,5-Tetrahydrodipicolinate -> Coenzyme A + N-Succinyl-2-L-amino-6-oxoheptanedioate in the cytosol. Tetrahydrodipicolinate succinylase (EC 2.3.1.117), encoded by WP_079539324.1 or WP_079543379.1.
- 2-Oxoglutarate + N-Succinyl-LL-2,6-diaminoheptanedioate <-> L-Glutamate + N-Succinyl-2-L-amino-6-oxoheptanedioate in the cytosol. Succinyldiaminopimelate transaminase (EC 2.6.1.17), encoded by WP_079536936.1 or WP_079541716.1 or WP_079545106.1 or WP_079545982.1.
- ATP + L-Homoserine -> ADP + H+ + O-Phospho-L-homoserine in the cytosol. Homoserine kinase (EC 2.7.1.39), encoded by WP_079542133.1.
- H2O + O-Phospho-L-homoserine -> Phosphate + L-Threonine in the cytosol. Threonine synthase (EC 4.2.3.1), encoded by WP_079544386.1 or WP_079545209.1.
- H2O + N-Succinyl-LL-2,6-diaminoheptanedioate -> LL-2,6-Diaminoheptanedioate + Succinate in the cytosol. Succinyl-diaminopimelate desuccinylase (EC 3.5.1.18), encoded by WP_079537730.1 or WP_079543657.1 or WP_079544613.1 or WP_079545024.1.
- LL-2,6-Diaminoheptanedioate <-> Meso-2,6-Diaminoheptanedioate in the cytosol. Diaminopimelate epimerase (EC 5.1.1.7), encoded by WP_079540774.1.
- Meso-2,6-Diaminoheptanedioate + H+ -> CO2 + L-Lysine in the cytosol. Diaminopimelate decarboxylase (EC 4.1.1.20), encoded by WP_079542356.1.